Receptor: CG3662
Organism: Drosophila melanogaster

Ligands in cell-cell communication lists:
1. CG31145 (Extracellular serine/threonine protein CG31145): listed by FlyPhoneDB2; other; low rank; prediction
2. Kaz1-ORFB: listed by FlyPhoneDB2; other; low rank; prediction